5-phospho-alpha-D-ribose 1-diphosphate biosynthesis in Neobacillus piezotolerans

Class: Metabolic intermediate biosynthesis. Proteins placed by automatic annotation (unreviewed entries).

Sub-pathway: 5-phospho-alpha-D-ribose 1-diphosphate from D-ribose 5-phosphate (route I)
Step 1 of 1: ribose-phosphate diphosphokinase (EC 2.7.6.1). Genes: prs (DRW41_21610, A0A3D8GKL4)
  D-ribose 5-phosphate + ATP = 5-phospho-alpha-D-ribose 1-diphosphate + AMP + H(+) [RHEA:15609]

Not placed at a step:
Member: phosphopentomutase (EC 5.4.2.7). Genes: deoB (DRW41_20485, A0A3D8GLM8)
  alpha-D-ribose 1-phosphate = D-ribose 5-phosphate [RHEA:18793]
  2-deoxy-alpha-D-ribose 1-phosphate = 2-deoxy-D-ribose 5-phosphate [RHEA:27658]
